MapMan bin: Vesicle trafficking > post-Golgi trafficking > coat protein recruiting > ARF-GTPase guanyl-nucleotide exchange > ARF-GEF factor (GBF)
Species: Gossypium hirsutum
Database: MapMan bin assignment (PLAZA 5.0)
Identifier: 22.3.2.2.1
Parent bin: Vesicle trafficking > post-Golgi trafficking > coat protein recruiting > ARF-GTPase guanyl-nucleotide exchange

Genes assigned to this bin (8):
- Gohir.D04G190850
- Gohir.A05G368850
- Gohir.A09G013266
- Gohir.D09G011900
- Gohir.D04G046500
- Gohir.D04G190951
- Gohir.A05G022300
- Gohir.D05G023800
